L-histidine biosynthesis in Leptospira kemamanensis

Class: Amino-acid biosynthesis. Proteins placed by automatic annotation (unreviewed entries).

Sub-pathway: L-histidine from 5-phospho-alpha-D-ribose 1-diphosphate
Step 1 of 9: ATP phosphoribosyltransferase (EC 2.4.2.17). Genes: hisG (EHQ59_06620, A0A4R9JU40)
  1-(5-phospho-beta-D-ribosyl)-ATP + diphosphate = 5-phospho-alpha-D-ribose 1-diphosphate + ATP [RHEA:18473]
Step 2 of 9: phosphoribosyl-ATP diphosphatase (EC 3.6.1.31). Genes: hisE (EHQ59_16340, A0A4R9JM22)
  1-(5-phospho-beta-D-ribosyl)-ATP + H2O = 1-(5-phospho-beta-D-ribosyl)-5'-AMP + diphosphate + H(+) [RHEA:22828]
Step 3 of 9: phosphoribosyl-AMP cyclohydrolase (EC 3.5.4.19). Genes: EHQ59_12450 (A0A4R9JQY1)
  1-(5-phospho-beta-D-ribosyl)-5'-AMP + H2O = 1-(5-phospho-beta-D-ribosyl)-5-[(5-phospho-beta-D-ribosylamino)methylideneamino]imidazole-4-carboxamide [RHEA:20049]
Step 4 of 9: 1-(5-phosphoribosyl)-5-[(5-phosphoribosylamino)methylideneamino]imidazole-4-carboxamide isomerase (EC 5.3.1.16). Genes: hisA (EHQ59_02520, A0A4R9JTP5)
  1-(5-phospho-beta-D-ribosyl)-5-[(5-phospho-beta-D-ribosylamino)methylideneamino]imidazole-4-carboxamide = 5-[(5-phospho-1-deoxy-D-ribulos-1-ylimino)methylamino]-1-(5-phospho-beta-D-ribosyl)imidazole-4-carboxamide [RHEA:15469]
Step 5 of 9: imidazole glycerol-phosphate synthase (EC 4.3.2.10). Genes: hisF (EHQ59_05475, A0A4R9JTH8)
  5-[(5-phospho-1-deoxy-D-ribulos-1-ylimino)methylamino]-1-(5-phospho-beta-D-ribosyl)imidazole-4-carboxamide + L-glutamine = D-erythro-1-(imidazol-4-yl)glycerol 3-phosphate + 5-amino-1-(5-phospho-beta-D-ribosyl)imidazole-4-carboxamide + L-glutamate + H(+) [RHEA:24793]
Step 5 of 9: imidazole glycerol-phosphate synthase (EC 4.3.2.10); glutaminase (EC 3.5.1.2). Genes: hisH (EHQ59_02515, A0A4R9JX33)
  5-[(5-phospho-1-deoxy-D-ribulos-1-ylimino)methylamino]-1-(5-phospho-beta-D-ribosyl)imidazole-4-carboxamide + L-glutamine = D-erythro-1-(imidazol-4-yl)glycerol 3-phosphate + 5-amino-1-(5-phospho-beta-D-ribosyl)imidazole-4-carboxamide + L-glutamate + H(+) [RHEA:24793]
  L-glutamine + H2O = L-glutamate + NH4(+) [RHEA:15889]
Step 6 of 9: imidazoleglycerol-phosphate dehydratase (EC 4.2.1.19). Genes: hisB (EHQ59_02510, A0A4R9JXD6)
  D-erythro-1-(imidazol-4-yl)glycerol 3-phosphate = 3-(imidazol-4-yl)-2-oxopropyl phosphate + H2O [RHEA:11040]
Step 7 of 9: histidinol-phosphate transaminase (EC 2.6.1.9). Genes: hisC (EHQ59_04890, A0A4R9JR54)
  L-histidinol phosphate + 2-oxoglutarate = 3-(imidazol-4-yl)-2-oxopropyl phosphate + L-glutamate [RHEA:23744]
Step 9 of 9: histidinol dehydrogenase (EC 1.1.1.23). Genes: hisD (EHQ59_04995, A0A4R9JR70)
  L-histidinol + 2 NAD(+) + H2O = L-histidine + 2 NADH + 3 H(+) [RHEA:20641]
